Organism: Allosphingosinicella ginsenosidimutans. Proteins placed by automatic annotation (unreviewed entries).

Sub-pathway: menaquinol from 1,4-dihydroxy-2-naphthoate
Step 2 of 2: demethylmenaquinone methyltransferase (EC 2.1.1.163); 2-methoxy-6-polyprenyl-1,4-benzoquinol methylase (EC 2.1.1.201). Genes: ubiE (FRZ32_12205, A0A5C6TV44)
  a 2-demethylmenaquinol + S-adenosyl-L-methionine = a menaquinol + S-adenosyl-L-homocysteine + H(+) [RHEA:42640]
  a 2-methoxy-6-(all-trans-polyprenyl)benzene-1,4-diol + S-adenosyl-L-methionine = a 5-methoxy-2-methyl-3-(all-trans-polyprenyl)benzene-1,4-diol + S-adenosyl-L-homocysteine + H(+) [RHEA:28286]

Pathway: menaquinone biosynthesis (quinol/quinone metabolism) in Allosphingosinicella ginsenosidimutans.
